MapMan bin: Vesicle trafficking > Golgi-ER retrograde trafficking > protein cargo receptor activities > membrane protein cargo receptor (RER1)
Species: Davidia involucrata
Database: MapMan bin assignment (PLAZA 5.0)
Identifier: 22.2.2.5
Parent bin: Vesicle trafficking > Golgi-ER retrograde trafficking > protein cargo receptor activities

Genes assigned to this bin (8):
Dinv23504, Dinv26856, Dinv30029, Dinv35928, Dinv36102, Dinv39272, Dinv40002, Dinv42052
